Organism: Oropetium thomaeum
Source: MapMan bin assignment (PLAZA 5.0)

Genes assigned to this bin (1):
- Ot_Chr2_g15928

MapMan bin: RNA processing > RNA modification > tRNA methylation > TRM8-TRM82 tRNA guanosine-methyltransferase complex > component TRM8
Identifier: 16.5.7.3.1
Parent bin: RNA processing > RNA modification > tRNA methylation > TRM8-TRM82 tRNA guanosine-methyltransferase complex
